Citrate cycle (TCA cycle) - Amycolatopsis methanolica
KEGG pathway amq00020
Organism: Amycolatopsis methanolica (Prokaryotes > Bacteria > Actinomycetota > Amycolatopsis)
Projected from a reference pathway through KEGG orthologs, so not all of it need apply to this organism.
Class: Metabolism > Carbohydrate metabolism

The citrate cycle (TCA cycle, Krebs cycle) is an important aerobic pathway for the final steps of the oxidation of carbohydrates and fatty acids. The cycle starts with acetyl-CoA, the activated form of acetate, derived from glycolysis and pyruvate oxidation for carbohydrates and from beta oxidation of fatty acids. The two-carbon acetyl group in acetyl-CoA is transferred to the four-carbon compound of oxaloacetate to form the six-carbon compound of citrate. In a series of reactions two carbons in citrate are oxidized to CO2 and the reaction pathway supplies NADH for use in the oxidative phosphorylation and other metabolic processes. The pathway also supplies important precursor metabolites including 2-oxoglutarate. At the end of the cycle the remaining four-carbon part is transformed back to oxaloacetate. According to the genome sequence data, many organisms seem to lack genes for the full cycle, but contain genes for specific segments.

Citrate cycle (TCA cycle, Krebs cycle) (module M00009, complete in this genome):
(1) Acetyl-CoA + Oxaloacetate <=> Citrate. Citrate + CoA <=> Acetyl-CoA + H2O + Oxaloacetate (R00351, EC 2.3.3.1). Catalysed by citrate synthase: gltA (AMETH_2152), gltA (AMETH_6208), gltA (AMETH_6228).
(2) Citrate <=> Isocitrate. Citrate <=> cis-Aconitate + H2O (R01325, EC 4.2.1.3). Catalysed by aconitate hydratase: acn (AMETH_3020). Then: Isocitrate <=> cis-Aconitate + H2O (R01900, EC 4.2.1.3). Catalysed by aconitate hydratase: acn. Alternatively: Citrate <=> Isocitrate (R01324, EC 4.2.1.3). Catalysed by aconitate hydratase: acn.
(3) Isocitrate => 2-Oxoglutarate. Isocitrate + NADP+ <=> Oxalosuccinate + NADPH + H+ (R01899, EC 1.1.1.42). Catalysed by isocitrate dehydrogenase: icd (AMETH_0794). Then: Oxalosuccinate <=> 2-Oxoglutarate + CO2 (R00268, EC 1.1.1.42). Catalysed by isocitrate dehydrogenase: icd. Alternatively: Isocitrate + NADP+ <=> 2-Oxoglutarate + CO2 + NADPH + H+ (R00267, EC 1.1.1.42). Catalysed by isocitrate dehydrogenase: icd.
(4) 2-Oxoglutarate + Enzyme N6-(lipoyl)lysine => [Dihydrolipoyllysine-residue succinyltransferase] S-succinyldihydrolipoyllysine. 2-Oxoglutarate + Thiamin diphosphate <=> 3-Carboxy-1-hydroxypropyl-ThPP + CO2 (R00621, EC 1.2.4.2). Catalysed by multifunctional 2-oxoglutarate metabolism enzyme: kgd (AMETH_5760). Then: 3-Carboxy-1-hydroxypropyl-ThPP + Enzyme N6-(lipoyl)lysine <=> [Dihydrolipoyllysine-residue succinyltransferase] S-succinyldihydrolipoyllysine + Thiamin diphosphate (R03316, EC 1.2.4.2). Catalysed by multifunctional 2-oxoglutarate metabolism enzyme: kgd. Alternatively: 2-Oxoglutarate + Enzyme N6-(lipoyl)lysine <=> [Dihydrolipoyllysine-residue succinyltransferase] S-succinyldihydrolipoyllysine + CO2 (R01700, EC 1.2.4.2). Catalysed by multifunctional 2-oxoglutarate metabolism enzyme: kgd.
(5) [Dihydrolipoyllysine-residue succinyltransferase] S-succinyldihydrolipoyllysine <=> Succinyl-CoA + Enzyme N6-(dihydrolipoyl)lysine. Succinyl-CoA + Enzyme N6-(dihydrolipoyl)lysine <=> CoA + [Dihydrolipoyllysine-residue succinyltransferase] S-succinyldihydrolipoyllysine (R02570, EC 2.3.1.61). Catalysed by multifunctional 2-oxoglutarate metabolism enzyme: kgd.
(6) Enzyme N6-(dihydrolipoyl)lysine <=> Enzyme N6-(lipoyl)lysine. Enzyme N6-(dihydrolipoyl)lysine + NAD+ <=> Enzyme N6-(lipoyl)lysine + NADH + H+ (R07618, EC 1.8.1.4). Catalysed by dihydrolipoyl dehydrogenase: pdhD (AMETH_5332), pdhD (AMETH_5142).
* Alternative to steps 4-5: 2-Oxoglutarate <=> Succinyl-CoA. 2 Reduced ferredoxin + Succinyl-CoA + CO2 + 2 H+ <=> 2 Oxidized ferredoxin + 2-Oxoglutarate + CoA (R01197, EC 1.2.7.11, 1.2.7.3). Catalysed by 2-oxoglutarate/2-oxoacid ferredoxin oxidoreductase subunit alpha: korA (AMETH_0502); 2-oxoglutarate/2-oxoacid ferredoxin oxidoreductase subunit beta: korB (AMETH_0501).
(7) Succinyl-CoA <=> Succinate. ATP + Succinate + CoA <=> ADP + Orthophosphate + Succinyl-CoA (R00405, EC 6.2.1.5). Catalysed by succinyl-CoA synthetase alpha subunit: sucD (AMETH_0767); succinyl-CoA synthetase beta subunit: sucC (AMETH_0766).
(8) Succinate <=> Fumarate. Quinone + Succinate <=> Hydroquinone + Fumarate (R02164, EC 1.3.5.1). Catalysed by succinate dehydrogenase flavoprotein subunit: sdhA (AMETH_0810), sdhA (AMETH_5012), sdhA (AMETH_4770); succinate dehydrogenase iron-sulfur subunit: sdhB (AMETH_0809), sdhB (AMETH_5011), sdhB (AMETH_4771); succinate dehydrogenase cytochrome b subunit: sdhC (AMETH_0812), sdhC (AMETH_4769); succinate dehydrogenase membrane anchor subunit: sdhD (AMETH_0811).
(9) Fumarate <=> (S)-Malate. (S)-Malate <=> Fumarate + H2O (R01082, EC 4.2.1.2). Catalysed by fumarate hydratase, class I: fumB (AMETH_4807); fumarate hydratase, class II: fumC (AMETH_5855).
(10) (S)-Malate <=> Oxaloacetate. (S)-Malate + NAD+ <=> Oxaloacetate + NADH + H+ (R00342, EC 1.1.1.37). Catalysed by malate dehydrogenase: mdh (AMETH_3421).

Pyruvate oxidation, pyruvate => acetyl-CoA (module M00307, complete in this genome):
(1) Pyruvate + Thiamin diphosphate => 2-(alpha-Hydroxyethyl)thiamine diphosphate. Pyruvate + Thiamin diphosphate <=> 2-(alpha-Hydroxyethyl)thiamine diphosphate + CO2 (R00014, EC 1.2.4.1). Catalysed by pyruvate dehydrogenase E1 component: aceE (AMETH_2324), aceE (AMETH_5177).
(2) 2-(alpha-Hydroxyethyl)thiamine diphosphate + Enzyme N6-(lipoyl)lysine <=> [Dihydrolipoyllysine-residue acetyltransferase] S-acetyldihydrolipoyllysine + Thiamin diphosphate (R03270, EC 1.2.4.1). Catalysed by pyruvate dehydrogenase E1 component: aceE.
(3) [Dihydrolipoyllysine-residue acetyltransferase] S-acetyldihydrolipoyllysine <=> Acetyl-CoA + Enzyme N6-(dihydrolipoyl)lysine. Acetyl-CoA + Enzyme N6-(dihydrolipoyl)lysine <=> CoA + [Dihydrolipoyllysine-residue acetyltransferase] S-acetyldihydrolipoyllysine (R02569, EC 2.3.1.12). Catalysed by pyruvate dehydrogenase E2 component (dihydrolipoyllysine-residue acetyltransferase): pdhC (AMETH_2385), sucB (AMETH_5143).
* Alternative to steps 1-3: Pyruvate => Acetyl-CoA. Pyruvate + CoA + NAD+ <=> Acetyl-CoA + CO2 + NADH + H+ (R00209, EC 1.2.1.104). Catalysed by pyruvate dehydrogenase E1 component: aceE; dihydrolipoyl dehydrogenase: pdhD; pyruvate dehydrogenase E2 component (dihydrolipoyllysine-residue acetyltransferase): pdhC, sucB. Alternatively: 2 Reduced ferredoxin + Acetyl-CoA + CO2 + 2 H+ <=> 2 Oxidized ferredoxin + Pyruvate + CoA (R01196, EC 1.2.7.11). Catalysed by 2-oxoglutarate/2-oxoacid ferredoxin oxidoreductase subunit alpha: korA; 2-oxoglutarate/2-oxoacid ferredoxin oxidoreductase subunit beta: korB.
(4) Enzyme N6-(dihydrolipoyl)lysine <=> Enzyme N6-(lipoyl)lysine. Reaction R07618 (pdhD), as in step 6 of module M00009.

Further reactions:
* Oxaloacetate => Phosphoenolpyruvate. GTP + Oxaloacetate <=> GDP + Phosphoenolpyruvate + CO2 (R00431, EC 4.1.1.32). Catalysed by phosphoenolpyruvate carboxykinase (GTP): pckA (AMETH_6972).
* Oxaloacetate => Phosphoenolpyruvate. ITP + Oxaloacetate <=> IDP + Phosphoenolpyruvate + CO2 (R00726, EC 4.1.1.32). Catalysed by phosphoenolpyruvate carboxykinase (GTP): pckA.
* Pyruvate => Oxaloacetate. ATP + Pyruvate + HCO3- <=> ADP + Orthophosphate + Oxaloacetate (R00344, EC 6.4.1.1). Catalysed by pyruvate carboxylase: pyc (AMETH_1552).

Compounds on the reference map, across all species:
Pyruvate; Acetyl-CoA; 2-Oxoglutarate; Oxaloacetate; Succinate; Thiamin diphosphate; Phosphoenolpyruvate; Succinyl-CoA; Fumarate; (S)-Malate; Citrate; Isocitrate; cis-Aconitate; 2-(alpha-Hydroxyethyl)thiamine diphosphate; Oxalosuccinate; 3-Carboxy-1-hydroxypropyl-ThPP; Enzyme N6-(lipoyl)lysine; Enzyme N6-(dihydrolipoyl)lysine; [Dihydrolipoyllysine-residue succinyltransferase] S-succinyldihydrolipoyllysine; [Dihydrolipoyllysine-residue acetyltransferase] S-acetyldihydrolipoyllysine

Modules complete in this genome:
* Citrate cycle, first carbon oxidation, oxaloacetate => 2-oxoglutarate (M00010)
* Citrate cycle, second carbon oxidation, 2-oxoglutarate => oxaloacetate (M00011)
* Gluconeogenesis, oxaloacetate => fructose-6P (M00003)
* Citrate cycle (TCA cycle, Krebs cycle) (M00009)
* Pyruvate oxidation, pyruvate => acetyl-CoA (M00307)

Related pathways:
* Glycolysis / Gluconeogenesis; Ascorbate and aldarate metabolism; Fatty acid biosynthesis; Fatty acid degradation; Oxidative phosphorylation; Arginine biosynthesis; Alanine, aspartate and glutamate metabolism; Valine, leucine and isoleucine degradation; Tyrosine metabolism; D-Amino acid metabolism; Glyoxylate and dicarboxylate metabolism
